RNA biosynthesis > organelle machinery > RNA polymerase activities > plastid-encoded RNA polymerase (PEP) complex > regulatory co-factor components > component TAC13
Coffea canephora, MapMan bin assignment (PLAZA 5.0)

Identifier: 15.6.1.2.3.4
Parent bin: RNA biosynthesis > organelle machinery > RNA polymerase activities > plastid-encoded RNA polymerase (PEP) complex > regulatory co-factor components

Genes assigned to this bin (1):
- Cc06_g01830
